# Phytohormone action > signalling peptides > NCRP (non-cysteine-rich-peptide) category > DVL/ROT-peptide activity > DVL/RTFL-precursor polypeptide

Organism: Oryza brachyantha
Source: MapMan bin assignment (PLAZA 5.0)

Genes assigned to this bin (14):
LOC102705393, OB01G14970, OB01G14990, OB01G27750, OB01G45710, OB05G10740, OB05G14930, OB05G23320, OB05G23330, OB05G32220, OB08G20500, OB09G13100, OB09G13110, OB09G13130

Identifier: 11.10.1.6.1
Parent bin: Phytohormone action > signalling peptides > NCRP (non-cysteine-rich-peptide) category > DVL/ROT-peptide activity
